D-glycero-D-manno-heptose 7-phosphate biosynthesis in Vibrio nereis

Class: Carbohydrate biosynthesis. Proteins placed by automatic annotation (unreviewed entries).

Sub-pathway: D-glycero-alpha-D-manno-heptose 7-phosphate and D-glycero-beta-D-manno-heptose 7-phosphate from sedoheptulose 7-phosphate
Step 1 of 1: D-sedoheptulose-7-phosphate isomerase (EC 5.3.1.28). Genes: gmhA (AKJ17_15885, A0A0M0HKF2), gmhA (AKJ17_15295, A0A0M0HKZ6)
  2 D-sedoheptulose 7-phosphate = D-glycero-alpha-D-manno-heptose 7-phosphate + D-glycero-beta-D-manno-heptose 7-phosphate [RHEA:27489]
